One subsystem of 2666183.42 (emmamglass/ProbioticsAndWomensHealth), a genome-scale metabolic model of Pseudomonas juntendi: 6 reactions and 13 genes.
The model file names no subsystems; reactions are grouped by the subsystem or pathway that their identifiers have in BiGG, VMH, KEGG or MetaCyc, so a group may be only a fragment of its pathway.
Gene identifiers with a prefix, such as psw:LK03_15650, appear to be sequence matches in KEGG and can belong to other species.

reaction | equation | compartment | EC | gene rule | PMID
GALU | Glucose-1-phosphate + UTP <-> PPi + UDP-glucose | cytosol | 2.7.7.9 | psw:LK03_15650 or dao:Desac_2149 | -
2,5-dioxopentanoate:NADP+ 5-oxidoreductase | 2,5-Dioxopentanoate + H2O + NADP <-> NADPH + 2-Oxoglutarate + 2 H+ | cytosol | 1.2.1.26, 1.2.1.3 | bxe:Bxe_A0172 or abd:ABTW07_2160 or ppw:PputW619_1998 or pmon:X969_14875 or ppg:PputGB1_4135 or kvq:SP68_08255 or cnc:CNE_BB1p05400 or ppw:PputW619_0213 | -
D-Altronate:NAD+ 3-oxidoreductase | D-Altronate + NAD <-> D-Tagaturonate + NADH + H+ | cytosol | 1.1.1.58 | sbu:SpiBuddy_3010 | -
D-xylose:NADP+ 1-oxidoreductase | beta-D-Xylose + NADP <-> D-Xylonolactone + NADPH + H+ | cytosol | 1.1.1.179 | mas:Mahau_0648 | -
D-xylose:NAD+ 1-oxidoreductase | NAD + beta-D-Xylose <-> NADH + H+ + D-Xylonolactone | cytosol | 1.1.1.121 | mas:Mahau_0648 | -
D-mannonate hydro-lyase | D-Mannonate -> H2O + 2-keto-3-deoxygluconate | cytosol | 4.2.1.8 | sgl:SG1838 | -

Subsystem: Pentose and glucuronate interconversions